Organism: Leptospira congkakensis. Proteins placed by automatic annotation (unreviewed entries).

Sub-pathway: L-valine from pyruvate
Step 1 of 4: acetolactate synthase (EC 2.2.1.6). Genes: ilvB (EHQ69_16415, A0A4Z1A2G0), ilvB (EHQ69_01065, A0A4Z1ABL3), ilvN (EHQ69_01070, A0A4Z1AK94)
  2 pyruvate + H(+) = (2S)-2-acetolactate + CO2 [RHEA:25249]
Step 2 of 4: ketol-acid reductoisomerase (NADP(+)) (EC 1.1.1.86); ketol-acid reductoisomerase [NAD(P)(+)] (EC 1.1.1.383). Genes: ilvC (EHQ69_15940, A0A4Z1ABE2)
  (2R)-2,3-dihydroxy-3-methylbutanoate + NADP(+) = (2S)-2-acetolactate + NADPH + H(+) [RHEA:22068]
  (2R,3R)-2,3-dihydroxy-3-methylpentanoate + NADP(+) = (S)-2-ethyl-2-hydroxy-3-oxobutanoate + NADPH + H(+) [RHEA:13493]
Step 3 of 4: dihydroxy-acid dehydratase (EC 4.2.1.9). Genes: ilvD (EHQ69_04455, A0A4Z1A730)
  (2R,3R)-2,3-dihydroxy-3-methylpentanoate = (S)-3-methyl-2-oxopentanoate + H2O [RHEA:27694]
  (2R)-2,3-dihydroxy-3-methylbutanoate = 3-methyl-2-oxobutanoate + H2O [RHEA:24809]
Step 4 of 4: branched-chain-amino-acid transaminase (EC 2.6.1.42). Genes: ilvE (EHQ69_05105, A0A4Z1AF87)
  L-valine + 2-oxoglutarate = 3-methyl-2-oxobutanoate + L-glutamate [RHEA:24813]
  L-isoleucine + 2-oxoglutarate = (S)-3-methyl-2-oxopentanoate + L-glutamate [RHEA:24801]
  L-leucine + 2-oxoglutarate = 4-methyl-2-oxopentanoate + L-glutamate [RHEA:18321]

Pathway: L-valine biosynthesis (amino-acid biosynthesis) in Leptospira congkakensis.
